Organism: Rattus norvegicus (translated from human by orthology)

Regulation collected from pathway and interaction resources:
- A6HC66 induces transcription of [this gene product] [DoRothEA-A, HTRIdb, JASPAR, PAZAR, Pavlidis2021, RegNetwork, SIGNOR, TRED, TRRUST, DoRothEA confidence A; PMID 15082785, 19828020]
- A0A0G2JSI8 regulates transcription of [this gene product] [HTRIdb; PMID 20610535]
- Foxp3 regulates transcription of [this gene product] [HTRIdb; PMID 20554955]
- Binding partners, no direction known: Hsp90ab1 [Lit-BM-17, SPIKE; PMID 16698020]

Target: Fam162a
Identifier: Q4QQV3
Protein name: Protein FAM162A